Pathway: Pyruvate metabolism - Tetrapisispora phaffii
KEGG pathway tpf00620
Organism: Tetrapisispora phaffii (Eukaryotes > Fungi > Ascomycetes > Saccharomycetes)
Projected from a reference pathway through KEGG orthologs, so not all of it need apply to this organism.
Class: Metabolism > Carbohydrate metabolism

## Pyruvate oxidation, pyruvate => acetyl-CoA (module M00307, complete in this genome)
1) Pyruvate + Thiamin diphosphate => 2-(alpha-Hydroxyethyl)thiamine diphosphate. Pyruvate + Thiamin diphosphate <=> 2-(alpha-Hydroxyethyl)thiamine diphosphate + CO2 (R00014, EC 1.2.4.1). Catalysed by pyruvate dehydrogenase E1 component subunit alpha: TPHA0A01890 (TPHA_0A01890); pyruvate dehydrogenase E1 component subunit beta: TPHA0B02640 (TPHA_0B02640).
2) 2-(alpha-Hydroxyethyl)thiamine diphosphate + Enzyme N6-(lipoyl)lysine <=> [Dihydrolipoyllysine-residue acetyltransferase] S-acetyldihydrolipoyllysine + Thiamin diphosphate (R03270, EC 1.2.4.1). Catalysed by pyruvate dehydrogenase E1 component subunit alpha: TPHA0A01890; pyruvate dehydrogenase E1 component subunit beta: TPHA0B02640.
3) [Dihydrolipoyllysine-residue acetyltransferase] S-acetyldihydrolipoyllysine <=> Acetyl-CoA + Enzyme N6-(dihydrolipoyl)lysine. Acetyl-CoA + Enzyme N6-(dihydrolipoyl)lysine <=> CoA + [Dihydrolipoyllysine-residue acetyltransferase] S-acetyldihydrolipoyllysine (R02569, EC 2.3.1.12). Catalysed by pyruvate dehydrogenase E2 component (dihydrolipoyllysine-residue acetyltransferase): TPHA0F01420 (TPHA_0F01420).
- Alternative to steps 1-3: Pyruvate => Acetyl-CoA. Pyruvate + CoA + NAD+ <=> Acetyl-CoA + CO2 + NADH + H+ (R00209, EC 1.2.1.104). Catalysed by pyruvate dehydrogenase E1 component subunit alpha: TPHA0A01890; pyruvate dehydrogenase E1 component subunit beta: TPHA0B02640; dihydrolipoyl dehydrogenase: TPHA0D00520 (TPHA_0D00520); pyruvate dehydrogenase E2 component (dihydrolipoyllysine-residue acetyltransferase): TPHA0F01420.
4) Enzyme N6-(dihydrolipoyl)lysine <=> Enzyme N6-(lipoyl)lysine. Enzyme N6-(dihydrolipoyl)lysine + NAD+ <=> Enzyme N6-(lipoyl)lysine + NADH + H+ (R07618, EC 1.8.1.4). Catalysed by dihydrolipoyl dehydrogenase: TPHA0D00520.

## Further reactions
- Oxaloacetate <=> (S)-Malate. (S)-Malate + NAD+ <=> Oxaloacetate + NADH + H+ (R00342, EC 1.1.1.37). Catalysed by malate dehydrogenase: TPHA0A00460 (TPHA_0A00460), TPHA0G02100 (TPHA_0G02100), TPHA0L01990 (TPHA_0L01990), TPHA0P01350 (TPHA_0P01350).
- Phosphoenolpyruvate => Pyruvate. ATP + Pyruvate <=> ADP + Phosphoenolpyruvate (R00200, EC 2.7.1.40). Catalysed by pyruvate kinase: TPHA0H02840 (TPHA_0H02840).
- Acetyl-CoA => Acetate. Acetyl-CoA + H2O <=> CoA + Acetate (R00227, EC 3.1.2.1). Catalysed by acetyl-CoA hydrolase: TPHA0C02890 (TPHA_0C02890).
- Acetate <=> Acetyl adenylate. ATP + Acetate <=> Diphosphate + Acetyl adenylate (R00316, EC 6.2.1.1). Catalysed by acetyl-CoA synthetase: TPHA0A01350 (TPHA_0A01350), TPHA0N00220 (TPHA_0N00220).
- Acetyl adenylate <=> Acetyl-CoA. Acetyl adenylate + CoA <=> AMP + Acetyl-CoA (R00236, EC 6.2.1.1). Catalysed by acetyl-CoA synthetase: TPHA0A01350, TPHA0N00220.
- Acetyl-CoA => Acetoacetyl-CoA. 2 Acetyl-CoA <=> CoA + Acetoacetyl-CoA (R00238, EC 2.3.1.9). Catalysed by acetyl-CoA C-acetyltransferase: TPHA0C01800 (TPHA_0C01800).
- Acetyl-CoA => (R)-2-Hydroxybutane-1,2,4-tricarboxylate. Acetyl-CoA + H2O + 2-Oxoglutarate <=> (R)-2-Hydroxybutane-1,2,4-tricarboxylate + CoA (R00271, EC 2.3.3.14). Catalysed by homocitrate synthase: TPHA0P00840 (TPHA_0P00840).
- Acetyl-CoA => (S)-Malate. (S)-Malate + CoA <=> Acetyl-CoA + H2O + Glyoxylate (R00472, EC 2.3.3.9). Catalysed by malate synthase: TPHA0F01860 (TPHA_0F01860).
- (S)-Malate <=> Pyruvate. (S)-Malate + NAD+ <=> Pyruvate + CO2 + NADH + H+ (R00214, EC 1.1.1.38). Catalysed by malate dehydrogenase (oxaloacetate-decarboxylating): TPHA0C04170 (TPHA_0C04170), TPHA0G03490 (TPHA_0G03490).
- Pyruvate => Oxaloacetate. ATP + Pyruvate + HCO3- <=> ADP + Orthophosphate + Oxaloacetate (R00344, EC 6.4.1.1). Catalysed by pyruvate carboxylase: TPHA0B02650 (TPHA_0B02650), TPHA0J01790 (TPHA_0J01790).
- Acetyl-CoA => Malonyl-CoA. ATP + Acetyl-CoA + HCO3- <=> ADP + Orthophosphate + Malonyl-CoA (R00742, EC 6.4.1.2). Catalysed by acetyl-CoA carboxylase / biotin carboxylase 1: TPHA0H02190 (TPHA_0H02190).
- Acetyl-CoA => alpha-Isopropylmalate. alpha-Isopropylmalate + CoA <=> Acetyl-CoA + 3-Methyl-2-oxobutanoic acid + H2O (R01213, EC 2.3.3.13). Catalysed by 2-isopropylmalate synthase: TPHA0F01740 (TPHA_0F01740).
- (R)-Lactate => Pyruvate. (R)-Lactate + 2 Ferricytochrome c <=> Pyruvate + 2 Ferrocytochrome c + 2 H+ (R00197, EC 1.1.2.4). Catalysed by D-lactate dehydrogenase (cytochrome): TPHA0F03090 (TPHA_0F03090).
- Pyruvate => (R)-Lactate. Pyruvate + (R)-2-Hydroxyglutarate <=> (R)-Lactate + 2-Oxoglutarate (R11593, EC 1.1.99.40). Catalysed by (R)-2-hydroxyglutarate---pyruvate transhydrogenase: TPHA0A03280 (TPHA_0A03280).
- Oxaloacetate <=> Phosphoenolpyruvate. ATP + Oxaloacetate <=> ADP + Phosphoenolpyruvate + CO2 (R00341, EC 4.1.1.49). Catalysed by phosphoenolpyruvate carboxykinase (ATP): TPHA0E00170 (TPHA_0E00170).
- Phosphoenolpyruvate => Pyruvate. Nucleoside triphosphate + Pyruvate <=> NDP + Phosphoenolpyruvate (R02320, EC 2.7.1.40). Catalysed by pyruvate kinase: TPHA0H02840.
- (S)-Malate <=> Fumarate. (S)-Malate <=> Fumarate + H2O (R01082, EC 4.2.1.2). Catalysed by fumarate hydratase, class II: TPHA0J00270 (TPHA_0J00270).
- (S)-Lactate => Pyruvate. (S)-Lactate + 2 Ferricytochrome c <=> Pyruvate + 2 Ferrocytochrome c + 2 H+ (R00196, EC 1.1.2.3). Catalysed by L-lactate dehydrogenase (cytochrome): TPHA0B01820 (TPHA_0B01820).
- Ethanol <=> Acetaldehyde. Ethanol + NADP+ <=> Acetaldehyde + NADPH + H+ (R00746, EC 1.1.1.2). Catalysed by alcohol dehydrogenase (NADP+): TPHA0A00140 (TPHA_0A00140), TPHA0F02090 (TPHA_0F02090), TPHA0J00170 (TPHA_0J00170).
- Acetaldehyde <=> Acetate. Acetaldehyde + NAD+ + H2O <=> Acetate + NADH + H+ (R00710, EC 1.2.1.3). Catalysed by aldehyde dehydrogenase (NAD+): TPHA0G02420 (TPHA_0G02420), TPHA0G02875 (TPHA_0G02875), TPHA0N00180 (TPHA_0N00180).
- Ethanol <=> Acetaldehyde. Ethanol + NAD+ <=> Acetaldehyde + NADH + H+ (R00754, EC 1.1.1.1). Catalysed by S-(hydroxymethyl)glutathione dehydrogenase / alcohol dehydrogenase: TPHA0F02970 (TPHA_0F02970); alcohol dehydrogenase, propanol-preferring: TPHA0G03210 (TPHA_0G03210), TPHA0M00730 (TPHA_0M00730).
- (R)-S-Lactoylglutathione => (R)-Lactate. (R)-S-Lactoylglutathione + H2O <=> Glutathione + (R)-Lactate (R01736, EC 3.1.2.6). Catalysed by hydroxyacylglutathione hydrolase: TPHA0D02920 (TPHA_0D02920).
- Methylglyoxal <=> (S)-Lactaldehyde. (S)-Lactaldehyde + NADP+ <=> Methylglyoxal + NADPH + H+ (R02260, EC 1.1.1.283). Catalysed by NADPH-dependent methylglyoxal reductase: TPHA0A00590 (TPHA_0A00590), TPHA0F03690 (TPHA_0F03690), TPHA0M01160 (TPHA_0M01160), TPHA0N01940 (TPHA_0N01940), TPHA0O00640 (TPHA_0O00640), TPHA0O01220 (TPHA_0O01220).
- (R)-S-Lactoylglutathione <=> Methylglyoxal. (R)-S-Lactoylglutathione <=> Glutathione + Methylglyoxal (R02530, EC 4.4.1.5). Catalysed by lactoylglutathione lyase: TPHA0D03690 (TPHA_0D03690).

## Compounds on the reference map, across all species
Pyruvate; Acetyl-CoA; Acetate; Oxaloacetate; Succinate; Formate; Thiamin diphosphate; Phosphoenolpyruvate; Malonyl-CoA; Acetaldehyde; Fumarate; (S)-Malate; (S)-Lactate; Acetyl phosphate; (R)-Lactate; Acetoacetyl-CoA; (S)-Lactaldehyde; Ethanol; Methylglyoxal; (R)-Lactaldehyde; (R)-2-Hydroxybutane-1,2,4-tricarboxylate; (R)-2-Ethylmalate; alpha-Isopropylmalate; Acetylenedicarboxylate; (R)-S-Lactoylglutathione; 2-Hydroxyethylenedicarboxylate; 2-(alpha-Hydroxyethyl)thiamine diphosphate; Acetyl adenylate; 2-Propylmalate; Enzyme N6-(lipoyl)lysine; Enzyme N6-(dihydrolipoyl)lysine; [Dihydrolipoyllysine-residue acetyltransferase] S-acetyldihydrolipoyllysine

## Modules complete in this genome
- Pyruvate oxidation, pyruvate => acetyl-CoA (M00307)

## Related pathways
- Glycolysis / Gluconeogenesis; Citrate cycle (TCA cycle); Fatty acid biosynthesis; Alanine, aspartate and glutamate metabolism; Glycine, serine and threonine metabolism; Valine, leucine and isoleucine biosynthesis; Lysine biosynthesis; Glyoxylate and dicarboxylate metabolism; Propanoate metabolism; Butanoate metabolism; Nicotinate and nicotinamide metabolism
